Glycolysis in Phycicoccus endophyticus JCM 31784

Genome GCF_014395645.1 (Actinomycetota); 8 of 18 orthologous groups present.

- PfkA, 6-phosphofructokinase, ATP- or PPi-dependent (COG0205; EC 2.7.1.11;EC 2.7.1.90): H9L10_RS11830 (WP_166104880.1, 399 aa)
  beta-D-fructose 6-phosphate + ATP = beta-D-fructose 1,6-bisphosphate + ADP + H(+); beta-D-fructose 6-phosphate + diphosphate = beta-D-fructose 1,6-bisphosphate + phosphate + H(+)
- RbsK, 6-phosphofructokinase, ribokinase family (COG0524; EC 2.7.1.11): H9L10_RS00465 (WP_166101812.1, 313 aa), H9L10_RS01465 (WP_166104919.1, 384 aa), H9L10_RS01725 (WP_166104577.1, 277 aa), H9L10_RS02485 (WP_166103298.1, 308 aa), H9L10_RS04425 (WP_166097734.1, 288 aa), H9L10_RS06990 (WP_166105205.1, 327 aa), H9L10_RS09820 (WP_166099860.1, 309 aa), H9L10_RS14230 (WP_229661975.1, 379 aa), H9L10_RS14960 (WP_166099353.1, 299 aa), H9L10_RS15150 (WP_166099268.1, 301 aa)
  beta-D-fructose 6-phosphate + ATP = beta-D-fructose 1,6-bisphosphate + ADP + H(+)
- Fba, Fructose bisphosphate aldolase, class II (COG0191; EC 4.1.2.13): H9L10_RS08910 (WP_166104019.1, 333 aa), H9L10_RS12175 (WP_166103117.1, 342 aa), H9L10_RS13985 (WP_166104229.1, 275 aa), H9L10_RS15165 (WP_166099258.1, 304 aa)
  beta-D-fructose 1,6-bisphosphate = D-glyceraldehyde 3-phosphate + dihydroxyacetone phosphate
- Fba1, Fructose bisphosphate aldolase, class I (COG3588; EC 4.1.2.13): H9L10_RS06425 (WP_166098592.1, 295 aa)
  beta-D-fructose 1,6-bisphosphate = D-glyceraldehyde 3-phosphate + dihydroxyacetone phosphate
- GapA, Glyceraldehyde-3-phosphate dehydrogenase (COG0057; EC 1.2.1.12): H9L10_RS05520 (WP_166098197.1, 334 aa)
  D-glyceraldehyde 3-phosphate + phosphate + NAD(+) = (2R)-3-phospho-glyceroyl phosphate + NADH + H(+)
- Pgk, 3-phosphoglycerate kinase (COG0126; EC 2.7.2.3): H9L10_RS05525 (WP_166098200.1, 401 aa)
  (2R)-3-phosphoglycerate + ATP = (2R)-3-phospho-glyceroyl phosphate + ADP
- Eno, Enolase (COG0148; EC 4.2.1.11): H9L10_RS01475 (WP_166104915.1, 429 aa)
  (2R)-2-phosphoglycerate = phosphoenolpyruvate + H2O
- PykF, Pyruvate kinase (COG0469; EC 2.7.1.40): H9L10_RS05415 (WP_166098156.1, 487 aa)
  pyruvate + ATP = phosphoenolpyruvate + ADP + H(+)
Not found in this genome: Glk (COG0837), Hxk (COG5026), Pgi (COG0166), OxdD (COG2140), Pfk2 (COG4809), FbaB (COG1830), TpiA (COG0149), GpmA (COG0588), GpmI (COG0696), ApgM (COG3635)
